L-lysine biosynthesis via DAP pathway in Cohnella zeiphila

Class: Amino-acid biosynthesis. Proteins placed by automatic annotation (unreviewed entries).

Sub-pathway: (S)-tetrahydrodipicolinate from L-aspartate
Step 1 of 4: aspartate kinase (EC 2.7.2.4). Genes: dapG (H7C18_31685, A0A7X0SST5), H7C18_06450 (A0A7X0VU07)
  L-aspartate + ATP = 4-phospho-L-aspartate + ADP [RHEA:23776]
Step 3 of 4: 4-hydroxy-tetrahydrodipicolinate synthase (EC 4.3.3.7). Genes: dapA (H7C18_07860, A0A7X0SIX5), dapA (H7C18_31690, A0A7X0SX08), dapA (H7C18_07125, A0A7X0VW78)
  L-aspartate 4-semialdehyde + pyruvate = (2S,4S)-4-hydroxy-2,3,4,5-tetrahydrodipicolinate + H2O + H(+) [RHEA:34171]
Step 4 of 4: 4-hydroxy-tetrahydrodipicolinate reductase (EC 1.17.1.8). Genes: dapB (H7C18_31560, A0A7X0VZE0)
  (S)-2,3,4,5-tetrahydrodipicolinate + NAD(+) + H2O = (2S,4S)-4-hydroxy-2,3,4,5-tetrahydrodipicolinate + NADH + H(+) [RHEA:35323]
  (S)-2,3,4,5-tetrahydrodipicolinate + NADP(+) + H2O = (2S,4S)-4-hydroxy-2,3,4,5-tetrahydrodipicolinate + NADPH + H(+) [RHEA:35331]

Sub-pathway: DL-2,6-diaminopimelate from (S)-tetrahydrodipicolinate
Step 1 of 1: diaminopimelate dehydrogenase (EC 1.4.1.16). Genes: H7C18_23235 (A0A7X0SPM3)
  meso-2,6-diaminopimelate + NADP(+) + H2O = (S)-2-amino-6-oxoheptanedioate + NH4(+) + NADPH + H(+) [RHEA:13561]

Sub-pathway: LL-2,6-diaminopimelate from (S)-tetrahydrodipicolinate (succinylase route)
Step 3 of 3: succinyl-diaminopimelate desuccinylase (EC 3.5.1.18). Genes: H7C18_01730 (A0A7X0SGP3), H7C18_25335 (A0A7X0SSV4), H7C18_04480 (A0A7X0VUD5)
  N-succinyl-(2S,6S)-2,6-diaminopimelate + H2O = (2S,6S)-2,6-diaminopimelate + succinate [RHEA:22608]

Sub-pathway: DL-2,6-diaminopimelate from LL-2,6-diaminopimelate
Step 1 of 1: diaminopimelate epimerase (EC 5.1.1.7). Genes: dapF (H7C18_33770, A0A7X0VZD0)
  (2S,6S)-2,6-diaminopimelate = meso-2,6-diaminopimelate [RHEA:15393]

Sub-pathway: L-lysine from DL-2,6-diaminopimelate
Step 1 of 1: diaminopimelate decarboxylase (EC 4.1.1.20). Genes: lysA (H7C18_06005, A0A7X0VUI6)
  meso-2,6-diaminopimelate + H(+) = L-lysine + CO2 [RHEA:15101]
